# BnaA05g28370D targets

Organism: Brassica napus
Source: PlantRegMap
Method: promoter motif matches that lie in conserved elements or pass the FunTFBS conservation filter

Targets with a functional binding site (FunTFBS) (363):
BnaA01g03090D BnaA01g03650D BnaA01g03660D BnaA01g05520D BnaA01g06730D BnaA01g07670D BnaA01g08860D BnaA01g09230D BnaA01g11050D BnaA01g16320D BnaA01g19490D BnaA01g21490D BnaA01g26100D BnaA01g30070D BnaA01g33480D BnaA01g34980D BnaA02g00900D BNAA02G01430D BnaA02g06020D BnaA02g06790D BnaA02g08070D BnaA02g09710D BnaA02g12700D BnaA02g19460D BnaA02g21630D
BnaA02g25290D BnaA02g29330D BnaA02g29340D BnaA02g30620D BnaA02g34920D BnaA02g35620D BnaA03g05360D BnaA03g09250D BnaA03g11070D BnaA03g16500D BnaA03g24790D BnaA03g28960D BnaA03g31340D BnaA03g35840D BnaA03g36220D BnaA03g37040D BnaA03g37500D BnaA03g40270D BnaA03g40660D BnaA03g41860D BnaA03g42110D BnaA03g48070D BnaA03g50770D BnaA03g57180D BnaA03g58780D
BnaA03g58830D BnaA04g02880D BnaA04g08480D BnaA04g10540D BnaA04g12220D BnaA04g12970D BnaA04g16810D BnaA04g20230D BnaA04g22510D BnaA05g01500D BnaA05g02370D BnaA05g08600D BnaA05g08610D BnaA05g09300D BnaA05g09310D BnaA05g10780D BnaA05g13820D BnaA05g13980D BnaA05g14140D BnaA05g14690D BnaA05g15760D BnaA05g21480D BnaA05g21960D BnaA05g21970D BnaA05g26190D
BnaA05g28480D BnaA05g29680D BnaA05g31580D BnaA05g31700D BnaA05g34350D BnaA05g35150D BnaA05g36670D BnaA06g00330D BnaA06g03060D BnaA06g06500D BnaA06g07590D BnaA06g11820D BnaA06g19880D BnaA06g19890D BnaA06g20640D BnaA06g21710D BnaA06g22310D BnaA06g25340D BnaA06g27320D BnaA06g30880D BnaA07g00860D BnaA07g01480D BnaA07g01990D BnaA07g04080D BnaA07g05590D
BnaA07g06580D BnaA07g09450D BnaA07g09620D BnaA07g09920D BnaA07g10050D BnaA07g13760D BnaA07g13790D BnaA07g14250D BnaA07g15430D BnaA07g15460D BnaA07g22020D BnaA07g25130D BnaA07g26410D BnaA07g27850D BnaA07g27980D BnaA07g29320D BnaA07g30320D BnaA07g30420D BNAA07G31800D BnaA08g00740D BnaA08g02100D BnaA08g02710D BnaA08g06250D BnaA08g08100D BnaA08g11700D
BnaA08g11890D BnaA08g16210D BnaA08g17300D BnaA08g17310D BnaA08g17620D BnaA08g17970D BnaA08g19910D BnaA08g20150D BnaA08g23050D BnaA08g24390D BnaA08g25650D BnaA08g26580D BnaA08g27860D BnaA08g28800D BnaA09g01680D BnaA09g05960D BnaA09g09900D BnaA09g15910D BnaA09g19800D BnaA09g24390D BnaA09g24400D BnaA09g27680D BnaA09g27710D BnaA09g29030D BnaA09g42120D
BnaA09g42550D BNAA09G44110D BnaA09g55910D BnaA10g08830D BnaA10g10090D BNAA10G16080D BnaA10g18600D BnaA10g21220D BnaA10g21230D BnaA10g21610D BnaA10g22750D BnaA10g27140D BnaAnng06760D BnaAnng06780D BnaAnng08400D BnaAnng08560D BnaAnng11580D BnaAnng16290D BnaAnng24830D BnaAnng24910D BnaAnng29420D BnaAnng29430D BnaAnng30740D BnaAnng30750D BnaAnng34430D
BnaAnng37410D BnaAnng39960D BnaAnng40930D BnaAnng40940D BnaC01g00700D BnaC01g04350D BnaC01g04990D BnaC01g05000D BnaC01g09500D BnaC01g13410D BnaC01g16140D BnaC01g18970D BnaC01g18980D BnaC01g24440D BnaC01g24810D BnaC01g27710D BnaC01g27850D BnaC01g31870D BnaC01g32670D BnaC01g32710D BnaC01g34410D BnaC01g39970D BnaC01g41010D BnaC01g41020D BnaC01g42760D
BnaC01g43670D BnaC02g00200D BnaC02g04050D BNAC02G11180D BnaC02g12190D BnaC02g12460D BnaC02g14290D BnaC02g17650D BnaC02g20680D BnaC02g20690D BnaC02g21220D BnaC02g24250D BnaC02g37390D BnaC02g37400D BnaC02g37600D BnaC02g39640D BnaC02g39650D BnaC02g40150D BnaC03g05790D BnaC03g06890D BnaC03g11140D BnaC03g11570D BnaC03g15130D BnaC03g18010D BnaC03g25050D
BnaC03g32310D BnaC03g34140D BnaC03g35890D BnaC03g36730D BnaC03g41030D BnaC03g43280D BnaC03g51430D BnaC03g51810D BnaC03g53480D BnaC03g56870D BnaC03g60660D BnaC03g66750D BnaC03g68700D BnaC03g70110D BnaC03g74700D BnaC04g00040D BnaC04g09650D BnaC04g09660D BnaC04g09700D BnaC04g10700D BnaC04g12480D BnaC04g15260D BnaC04g18770D BnaC04g23220D BnaC04g30700D
BnaC04g33450D BnaC04g34400D BnaC04g35010D BnaC04g40220D BnaC04g42370D BnaC04g44890D BnaC04g46830D BnaC05g02460D BnaC05g03310D BnaC05g03760D BnaC05g03820D BnaC05g08110D BnaC05g09030D BnaC05g13660D BnaC05g20250D BnaC05g21550D BnaC05g21590D BnaC05g26730D BnaC05g29770D BnaC05g35190D BnaC05g35210D BnaC05g38350D BnaC05g39540D BnaC05g40310D BnaC05g42350D
BnaC05g42360D BnaC05g45400D BnaC05g46130D BnaC05g46270D BnaC05g50970D BnaC06g00610D BnaC06g01410D BnaC06g04230D BnaC06g04550D BnaC06g10670D BnaC06g21430D BnaC06g26910D BnaC06g28530D BnaC06g30490D BnaC06g30890D BnaC06g31460D BnaC06g32520D BnaC06g33900D BnaC06g35680D BnaC06g43180D BnaC07g01180D BNAC07G01660D BnaC07g03510D BnaC07g03890D BnaC07g05670D
BnaC07g07140D BnaC07g08120D BnaC07g10090D BnaC07g12300D BnaC07g14530D BnaC07g15690D BnaC07g25780D BnaC07g30050D BnaC07g30790D BnaC07g33180D BnaC07g40760D BnaC07g40820D BnaC07g42230D BnaC07g47130D BnaC07g48280D BnaC08g02950D BnaC08g14430D BnaC08g17430D BnaC08g17440D BNAC08G21810D BnaC08g28130D BnaC08g35480D BnaC08g44150D BnaC08g45560D BnaC09g03830D
BNAC09G03840D BnaC09g04220D BnaC09g04230D BnaC09g05550D BnaC09g09780D BnaC09g09930D BnaC09g15580D BNAC09G22360D BNAC09G38920D BnaC09g42240D BnaC09g42390D BnaC09g43960D BnaC09g45800D BNAC09G46430D BnaC09g51620D BnaC09g52480D BnaCnng01980D BnaCnng06190D BnaCnng06640D BNACNNG08250D BnaCnng08510D BnaCnng16070D BnaCnng20830D BnaCnng26810D BnaCnng28420D
BnaCnng28870D BnaCnng32920D BnaCnng35640D BnaCnng39010D BnaCnng39020D BnaCnng53330D BnaCnng55460D BnaCnng63060D BnaCnng63070D BnaCnng63970D BnaCnng65550D BnaCnng76570D BnaUnng02510D
